One subsystem of EMBL GEMs Flavobacterium johnsoniae UW101 UW101 ATCC 17061, a genome-scale metabolic model of Flavobacterium johnsoniae UW101 UW101 ATCC 17061: 14 reactions and 15 genes.
The model file names no subsystems; reactions are grouped by the subsystem or pathway that their identifiers have in BiGG, VMH, KEGG or MetaCyc, so a group may be only a fragment of its pathway.

reaction | equation | compartment | EC | gene rule | PMID
Oxoglutarate dehydrogenase (dihydrolipoamide S-succinyltransferase) | Coenzyme A + S Succinyldihydrolipoamide → Succinyl-CoA + Dihydrolipoamide | cytosol | 2.3.1.61 | odhB [WP_012023336_1] or FJOH_RS25770 [WP_012026951_1] | -
Succinyl-CoA synthetase (ADP-forming) | ATP + Coenzyme A + Succinate ⇌ ADP + Phosphate + Succinyl-CoA | cytosol | 6.2.1.5 | sucC [WP_012024229_1] and sucD [WP_012024957_1] | -
Fumarate reductase | 2-Demethylmenaquinol 8 + Fumarate → 2-Demethylmenaquinone 8 + Succinate | cytosol | 1.3.99.1 | - | -
Fumarase | Fumarate + H2O ⇌ L-Malate | cytosol | 4.2.1.2 | FJOH_RS04595 [WP_012022968_1] or fumC [WP_012026751_1] | -
Malate dehydrogenase | L-Malate + Nicotinamide adenine dinucleotide ⇌ H+ + Nicotinamide adenine dinucleotide - reduced + Oxaloacetate | cytosol | 1.1.1.37 | mdh [WP_012024322_1] | -
Citrate synthase | Acetyl-CoA + H2O + Oxaloacetate → Citrate + Coenzyme A + H+ | cytosol | 2.3.3.3 | FJOH_RS01935 [WP_012022473_1] | -
Aconitase | Citrate ⇌ Isocitrate | cytosol | 4.2.1.3 | FJOH_RS10150 [WP_012024023_1] or FJOH_RS10155 [WP_044048275_1] | -
Aconitase (half-reaction B, Isocitrate hydro-lyase) | Cis-Aconitate + H2O ⇌ Isocitrate | cytosol | 4.2.1.3 | FJOH_RS10150 [WP_012024023_1] | -
Isocitrate dehydrogenase (NADP) | Isocitrate + Nicotinamide adenine dinucleotide phosphate ⇌ 2-Oxoglutarate + CO2 + Nicotinamide adenine dinucleotide phosphate - reduced | cytosol | 1.1.1.42 | FJOH_RS11375 [WP_012024248_1] | -
2-Oxogluterate dehydrogenase | 2-Oxoglutarate + Coenzyme A + Nicotinamide adenine dinucleotide → CO2 + Nicotinamide adenine dinucleotide - reduced + Succinyl-CoA | cytosol | 2.3.1.61 | odhB [WP_012023336_1] and FJOH_RS06530 [WP_012023337_1] and lpdA [WP_012024200_1] | -
2 oxoglutarate decarboxylase | 2-Oxoglutarate + H+ → CO2 + Succinic semialdehyde | cytosol | 4.1.1.71 | menD [WP_012024842_1] | -
Aconitase (half-reaction A, Citrate hydro-lyase) | Citrate ⇌ Cis-Aconitate + H2O | cytosol | 4.2.1.3 | FJOH_RS10150 [WP_012024023_1] | -
Malate dehydrogenase (ubiquinone 8 as acceptor) | L-Malate + Ubiquinone-8 → Oxaloacetate + Ubiquinol-8 | cytosol | - | FJOH_RS13120 [WP_012024595_1] | -
Malate dehydrogenase (menaquinone 8 as acceptor) | L-Malate + Menaquinone 8 → Menaquinol 8 + Oxaloacetate | cytosol | - | FJOH_RS13120 [WP_012024595_1] | -

Genes: FJOH_RS10150, FJOH_RS10155, odhB, FJOH_RS25770, FJOH_RS06530, lpdA, FJOH_RS01935, FJOH_RS04595, fumC, FJOH_RS11375, mdh, FJOH_RS13120, menD, sucC, sucD

Subsystem: Citric Acid Cycle